Pathway: Steroid biosynthesis - Poeciliopsis prolifica (blackstripe livebearer)
KEGG pathway pprl00100
Organism: Poeciliopsis prolifica (blackstripe livebearer) (Eukaryotes > Animals > Fishes > other Teleostei)
The steps and any description are KEGG's general ones. This genome's genes are matched to them by orthology.
Class: Metabolism > Lipid metabolism

## Cholesterol biosynthesis, FPP => cholesterol (module M00101, complete in this genome)
1) trans,trans-Farnesyl diphosphate => Presqualene diphosphate. 2 trans,trans-Farnesyl diphosphate <=> Diphosphate + Presqualene diphosphate (R00702, EC 2.5.1.21). Catalysed by farnesyl-diphosphate farnesyltransferase: fdft1 (129351231).
2) Presqualene diphosphate => Squalene. Presqualene diphosphate + NADPH + H+ <=> Diphosphate + Squalene + NADP+ (R02872, EC 2.5.1.21). Catalysed by farnesyl-diphosphate farnesyltransferase: fdft1.
3) Squalene => (S)-2,3-Epoxysqualene. Squalene + Oxygen + [Reduced NADPH---hemoprotein reductase] <=> (S)-2,3-Epoxysqualene + [Oxidized NADPH---hemoprotein reductase] + H2O (R02874, EC 1.14.14.17). Catalysed by squalene monooxygenase: sqlea (129367398).
4) (S)-2,3-Epoxysqualene <=> Lanosterol (R03199, EC 5.4.99.7). Catalysed by lanosterol synthase: 129355998.
5) Lanosterol => 4,4-Dimethyl-5alpha-cholesta-8,14,24-trien-3beta-ol. Lanosterol + 3 [Reduced NADPH---hemoprotein reductase] + 3 Oxygen <=> 4,4-Dimethyl-5alpha-cholesta-8,14,24-trien-3beta-ol + Formate + 3 [Oxidized NADPH---hemoprotein reductase] + 4 H2O (R05640, EC 1.14.14.154). Catalysed by sterol 14alpha-demethylase: cyp51a1 (129375175).
6) 4,4-Dimethyl-5alpha-cholesta-8,14,24-trien-3beta-ol => 14-Demethyllanosterol. 14-Demethyllanosterol + NADP+ <=> 4,4-Dimethyl-5alpha-cholesta-8,14,24-trien-3beta-ol + NADPH + H+ (R05639, EC 1.3.1.70). Catalysed by Delta14-sterol reductase: tm7sf2 (129368663); Delta14-sterol reductase (lamin-B receptor): lbr (129369177).
7) 14-Demethyllanosterol => 4alpha-Methylzymosterol-4-carboxylate. 14-Demethyllanosterol + 6 Ferrocytochrome b5 + 3 Oxygen + 6 H+ <=> 4alpha-Methylzymosterol-4-carboxylate + 6 Ferricytochrome b5 + 4 H2O (R07509, EC 1.14.18.9). Catalysed by methylsterol monooxygenase: msmo1 (129376888).
8) 4alpha-Methylzymosterol-4-carboxylate => 3-Keto-4-methylzymosterol. 4alpha-Methylzymosterol-4-carboxylate + NADP+ <=> 3-Keto-4-methylzymosterol + NADPH + H+ + CO2 (R07494, EC 1.1.1.170). Catalysed by sterol-4alpha-carboxylate 3-dehydrogenase (decarboxylating): nsdhl (129362414).
9) 3-Keto-4-methylzymosterol => 4alpha-Methylzymosterol. 3-Keto-4-methylzymosterol + NADPH + H+ <=> 4alpha-Methylzymosterol + NADP+ (R07495, EC 1.1.1.270). Catalysed by 17beta-estradiol 17-dehydrogenase / 3beta-hydroxysteroid 3-dehydrogenase: 129361993, hsd17b7 (129368968).
10) 4alpha-Methylzymosterol => 4alpha-Carboxy-5alpha-cholesta-8,24-dien-3beta-ol. 4alpha-Methylzymosterol + 6 Ferrocytochrome b5 + 3 Oxygen + 6 H+ <=> 4alpha-Carboxy-5alpha-cholesta-8,24-dien-3beta-ol + 6 Ferricytochrome b5 + 4 H2O (R12403, EC 1.14.18.9). Catalysed by methylsterol monooxygenase: msmo1.
11) 4alpha-Carboxy-5alpha-cholesta-8,24-dien-3beta-ol => Zymosterone. 4alpha-Carboxy-5alpha-cholesta-8,24-dien-3beta-ol + NADP+ <=> Zymosterone + NADPH + H+ + CO2 (R12404, EC 1.1.1.170). Catalysed by sterol-4alpha-carboxylate 3-dehydrogenase (decarboxylating): nsdhl.
12) Zymosterone => Zymosterol. Zymosterone + NADPH + H+ <=> Zymosterol + NADP+ (R12405, EC 1.1.1.270). Catalysed by 17beta-estradiol 17-dehydrogenase / 3beta-hydroxysteroid 3-dehydrogenase: 129361993, hsd17b7.
13) Zymosterol <=> 5alpha-Cholest-8-en-3beta-ol. Zymosterol + NADPH + H+ <=> 5alpha-Cholest-8-en-3beta-ol + NADP+ (R07498, EC 1.3.1.72). Catalysed by Delta24-sterol reductase: dhcr24 (129372160).
14) 5alpha-Cholest-8-en-3beta-ol => Lathosterol. Lathosterol <=> 5alpha-Cholest-8-en-3beta-ol (R03353, EC 5.3.3.5). Catalysed by cholestenol Delta-isomerase: ebp (129372355).
15) Lathosterol => 7-Dehydrocholesterol. Lathosterol + 2 Ferrocytochrome b5 + Oxygen + 2 H+ <=> 7-Dehydrocholesterol + 2 Ferricytochrome b5 + 2 H2O (R07215, EC 1.14.19.20). Catalysed by Delta7-sterol 5-desaturase: sc5d (129370496).
16) 7-Dehydrocholesterol => Cholesterol. Cholesterol + NAD+ <=> 7-Dehydrocholesterol + NADH + H+ (R01451, EC 1.3.1.21). Catalysed by 7-dehydrocholesterol reductase: dhcr7 (129379378). Alternatively: Cholesterol + NADP+ <=> 7-Dehydrocholesterol + NADPH + H+ (R01456, EC 1.3.1.21). Catalysed by 7-dehydrocholesterol reductase: dhcr7.

## Cholecalciferol biosynthesis (module M00103, complete in this genome)
1) 7-Dehydrocholesterol => Vitamin D3. 7-Dehydrocholesterol + hn <=> Vitamin D3 (R03311). Non-enzymatic.
2) Vitamin D3 => Calcidiol. Calcidiol + [Oxidized NADPH---hemoprotein reductase] + H2O <=> Vitamin D3 + [Reduced NADPH---hemoprotein reductase] + Oxygen (R03611, EC 1.14.14.24). Catalysed by vitamin D 25-hydroxylase: cyp2r1 (129364044).
3) Calcidiol => Calcitriol. Calcidiol + 2 Reduced adrenal ferredoxin + 2 H+ + Oxygen <=> Calcitriol + Oxidized adrenal ferredoxin + H2O (R03610, EC 1.14.15.18). Catalysed by calcidiol 1-monooxygenase (25-hydroxyvitamin D3 1alpha-hydroxylase): cyp27b1 (129358301).

## Further reactions
- Obtusifoliol => 4alpha-Methyl-5alpha-ergosta-8,14,24(28)-trien-3beta-ol. Obtusifoliol + 3 [Reduced NADPH---hemoprotein reductase] + 3 Oxygen <=> 4alpha-Methyl-5alpha-ergosta-8,14,24(28)-trien-3beta-ol + Formate + 3 [Oxidized NADPH---hemoprotein reductase] + 4 H2O (R05731, EC 1.14.14.154). Catalysed by sterol 14alpha-demethylase: cyp51a1.
- 4alpha-Methyl-5alpha-ergosta-8,14,24(28)-trien-3beta-ol => 4alpha-Methylfecosterol. 4alpha-Methyl-5alpha-ergosta-8,14,24(28)-trien-3beta-ol + NADPH + H+ <=> 4alpha-Methylfecosterol + NADP+ (R07483, EC 1.3.1.70). Catalysed by Delta14-sterol reductase: tm7sf2.
- 4alpha-Methylfecosterol <=> 24-Methylenelophenol (R07484, EC 5.3.3.5). Catalysed by cholestenol Delta-isomerase: ebp.
- Delta7-Avenasterol => 5-Dehydroavenasterol. Delta7-Avenasterol + 2 Ferrocytochrome b5 + Oxygen + 2 H+ <=> 5-Dehydroavenasterol + 2 Ferricytochrome b5 + 2 H2O (R07486, EC 1.14.19.20). Catalysed by Delta7-sterol 5-desaturase: sc5d.
- 5-Dehydroavenasterol <=> Isofucosterol (R07487, EC 1.3.1.21). Catalysed by 7-dehydrocholesterol reductase: dhcr7.
- Isofucosterol => beta-Sitosterol. Isofucosterol + NADPH + H+ <=> beta-Sitosterol + NADP+ (R07488, EC 1.3.1.-). Catalysed by Delta24-sterol reductase: dhcr24.
- Episterol => 5-Dehydroepisterol. Episterol + 2 Ferrocytochrome b5 + Oxygen + 2 H+ <=> 5-Dehydroepisterol + 2 Ferricytochrome b5 + 2 H2O (R07491, EC 1.14.19.20). Catalysed by Delta7-sterol 5-desaturase: sc5d.
- 5-Dehydroepisterol <=> 24-Methylenecholesterol (R07492, EC 1.3.1.21). Catalysed by 7-dehydrocholesterol reductase: dhcr7.
- 24-Methylenecholesterol => Campesterol. 24-Methylenecholesterol + NADPH + H+ <=> Campesterol + NADP+ (R07493, EC 1.3.1.-). Catalysed by Delta24-sterol reductase: dhcr24.
- Episterol => 5,7,24(28)-Ergostatrienol. Episterol + 2 Ferrocytochrome b5 + Oxygen + 2 H+ <=> 5,7,24(28)-Ergostatrienol + 2 Ferricytochrome b5 + 2 H2O (R07505). Catalysed by Delta7-sterol 5-desaturase: sc5d.
- 24-Methylenecholesterol => 24-epi-Campesterol. 24-Methylenecholesterol + NADPH + H+ <=> 24-epi-Campesterol + NADP+ (R11096, EC 1.3.1.-). Catalysed by Delta24-sterol reductase: dhcr24.
- Lanosterol <=> 24,25-Dihydrolanosterol. Lanosterol + NADPH + H+ <=> 24,25-Dihydrolanosterol + NADP+ (R03689, EC 1.3.1.72). Catalysed by Delta24-sterol reductase: dhcr24.
- Lanosterol => 4,4-Dimethyl-5alpha-cholesta-8,14,24-trien-3beta-ol. Lanosterol + 6 Reduced ferredoxin + 6 H+ + 3 Oxygen <=> 4,4-Dimethyl-5alpha-cholesta-8,14,24-trien-3beta-ol + Formate + 6 Oxidized ferredoxin + 4 H2O (R12323, EC 1.14.15.36). Catalysed by sterol 14alpha-demethylase: cyp51a1.
- 14-Demethyllanosterol <=> 4,4-Dimethyl-5alpha-cholesta-8-en-3beta-ol. 14-Demethyllanosterol + NADPH + H+ <=> 4,4-Dimethyl-5alpha-cholesta-8-en-3beta-ol + NADP+ (R07499, EC 1.3.1.72). Catalysed by Delta24-sterol reductase: dhcr24.
- Zymosterol <=> 5alpha-Cholesta-7,24-dien-3beta-ol (R04804, EC 5.3.3.5). Catalysed by cholestenol Delta-isomerase: ebp.
- 7-Dehydrodesmosterol <=> 7-Dehydrocholesterol. 7-Dehydrodesmosterol + NADPH + H+ <=> 7-Dehydrocholesterol + NADP+ (R07507, EC 1.3.1.72). Catalysed by Delta24-sterol reductase: dhcr24.
- Lathosterol <=> 5alpha-Cholesta-7,24-dien-3beta-ol. Lathosterol + NADP+ <=> 5alpha-Cholesta-7,24-dien-3beta-ol + NADPH + H+ (R05703, EC 1.3.1.72). Catalysed by Delta24-sterol reductase: dhcr24.
- Cholesterol <=> Desmosterol. Cholesterol + NADP+ <=> Desmosterol + H+ + NADPH (R01457, EC 1.3.1.72). Catalysed by Delta24-sterol reductase: dhcr24.
- Cholesterol <=> Cholesterol ester. Acyl-CoA + Cholesterol <=> CoA + Cholesterol ester (R01461, EC 2.3.1.26). Catalysed by sterol O-acyltransferase: soat2 (129358277), soat1 (129375407).
- Cholesterol ester => Cholesterol. Cholesterol ester + H2O <=> Cholesterol + Fatty acid (R01462, EC 3.1.1.13). Catalysed by lysosomal acid lipase/cholesteryl ester hydrolase: lipf (129352283); bile salt-stimulated lipase: 129366456, 129366712.
- Calcidiol => Secalciferol. Calcidiol + 2 Reduced adrenal ferredoxin + 2 H+ + Oxygen <=> Secalciferol + 2 Oxidized adrenal ferredoxin + H2O (R09516, EC 1.14.15.16). Catalysed by vitamin D3 24-hydroxylase: cyp24a1 (129372875).
- Calcitriol => Calcitetrol. Calcitriol + 2 Reduced adrenal ferredoxin + 2 H+ + Oxygen <=> Calcitetrol + 2 Oxidized adrenal ferredoxin + H2O (R09515, EC 1.14.15.16). Catalysed by vitamin D3 24-hydroxylase: cyp24a1.

## Compounds on the reference map, across all species
Cholesterol; trans,trans-Farnesyl diphosphate; Squalene; (S)-2,3-Epoxysqualene; 7-Dehydrocholesterol; Lathosterol; Calcidiol; Calcitriol; Ergosterol; Lanosterol; beta-Sitosterol; Campesterol; Desmosterol; Cycloartenol; Obtusifoliol; Cycloeucalenol; Cholesterol ester; Presqualene diphosphate; 5alpha-Cholest-8-en-3beta-ol; Fecosterol; 4alpha-Methylzymosterol; 7-Dehydrodesmosterol; 14-Demethyllanosterol; 24,25-Dihydrolanosterol; Zymosterol; 5alpha-Cholesta-7,24-dien-3beta-ol; Ergosta-5,7,22,24(28)-tetraen-3beta-ol; Vitamin D2; Stigmasterol; Vitamin D3; Secalciferol; Brassicasterol; Isofucosterol; 24-Methylidenecycloartanol; 4,4-Dimethyl-5alpha-cholesta-8,14,24-trien-3beta-ol; 4alpha-Methyl-5alpha-ergosta-8,14,24(28)-trien-3beta-ol; 24-Methylenelophenol; 24-Ethylidenelophenol; 4alpha-Methylfecosterol; Episterol; 5-Dehydroepisterol; 24-Methylenecholesterol; Delta7-Avenasterol; 5-Dehydroavenasterol; 4alpha-Methylzymosterol-4-carboxylate; 3-Keto-4-methylzymosterol; 4,4-Dimethyl-5alpha-cholesta-8-en-3beta-ol; Calcitetrol; 24-epi-Campesterol; 4alpha-Carboxy-5alpha-cholesta-8,24-dien-3beta-ol; 3beta-Hydroxy-4beta,14alpha-dimethyl-9beta,19-cyclo-5alpha-ergost-24(24(1))-en-4alpha-carboxylate; 3beta-Hydroxyergosta-7,24(24(1))-dien-4alpha-carboxylate; 4alpha-Carboxy-stigmasta-7,24(24(1))-dien-3beta-ol; Cycloeucalenone; Episterone; Avenastenone; Zymosterone

## Modules complete in this genome
- Cholecalciferol biosynthesis (M00103)
- Cholesterol biosynthesis, FPP => cholesterol (M00101)

## Related pathways
- Primary bile acid biosynthesis; Steroid hormone biosynthesis; Terpenoid backbone biosynthesis
